Gemmobacter-aquarius (paromita98/RECONSTRUCTION-OF-GENOME-SCALE-METABOLIC-MODEL): 2,5-dichlorotoluene degradation
Organism: Paragemmobacter aquarius
4 reactions.

1. rxn04646 (rxn04646_c0), EC 1.14.12.26
   H+ + O2 + NADH + Trichlorobenzene A -> NAD + 3,4,6-Trichloro-cis-1,2-dihydroxycyclohexa-3,5-diene  (cytosol)

2. rxn04671 (rxn04671_c0), EC 1.14.12.26
   H+ + O2 + NADH + Chlorobenzene -> NAD + 3-Chloro-cis-1,2-dihydroxycyclohexa-3,5-diene  (cytosol)

3. RXN-9853 (rxn25893_c0), EC 1.14.12.26
   H+ + O2 + NADH + 1,3-Dichlorobenzene -> NAD + (1R,2S)-3,5-dichlorocyclohexa-3,5-diene-1,2-diol  (cytosol)

4. RXN-9878 (rxn25906_c0), EC 1.14.12.26
   H+ + O2 + NADH + o-Dichlorobenzene -> NAD + (1R,2S)-3,4-dichlorocyclohexa-3,5-diene-1,2-diol  (cytosol)